Pathway: Cationic antimicrobial peptide (CAMP) resistance - Kytococcus sedentarius
KEGG pathway kse01503
Organism: Kytococcus sedentarius (Prokaryotes > Bacteria > Actinomycetota > Kytococcus)
Projected from a reference pathway through KEGG orthologs, so not all of it need apply to this organism.
Only part of this genome's gene assignments is listed here.
Class: Human Diseases > Drug resistance: antimicrobial

Cationic antimicrobial peptides (CAMPs) play an important role in host defense against microbial infection and are key components of the innate immune response. These are found among all classes of life ranging from prokaryotes to humans. In addition to the natural peptides, thousands of synthetic variants have been produced. CAMPs weaken the integrity of the bacterial inner and outer membranes and subsequently kill bacterial cells. On the other hand, bacteria have developed a number of mechanisms against CAMPs. These resistance mechanisms include decreased affinity to CAMPs by substitution of anionic cell surface constituents with cationic molecules; biosynthesis and crosslinking of cell envelope components; external trapping mechanisms that bind or neutralize the CAMPs by direct secretion of proteins, or the release of CAMPs binding molecules from the host cell surface; membrane efflux pumps; and production of peptidases.

Genes:
- Ksed_00140: peptidyl-prolyl cis-trans isomerase (rotamase) - cyclophilin family [K03767; EC 5.2.1.8]
